RNA processing > RNA 5'-end capping > mRNA capping enzyme
Chara braunii, MapMan bin assignment (PLAZA 5.0)

Identifier: 16.1.1
Parent bin: RNA processing > RNA 5'-end capping

Genes assigned to this bin (2):
- CBR_g49284
- CBR_g49290
